# C0P4E2
Organism: Zea mays

Ligands in cell-cell communication lists:
1. A0A1D6JMY2: listed by PlantPhoneDB; from orthologs
2. A0A1D6JQD6: listed by PlantPhoneDB; from orthologs
3. A0A1D6LII9: listed by PlantPhoneDB; from orthologs
4. A0A1D6MNC0: listed by PlantPhoneDB; from orthologs
5. A0A317Y5S8: listed by PlantPhoneDB; from orthologs
6. A0A317Y873: listed by PlantPhoneDB; from orthologs
7. A0A3L6DQL6: listed by PlantPhoneDB; from orthologs
8. A0A3L6DVG0: listed by PlantPhoneDB; from orthologs
9. A0A3L6EAA8: listed by PlantPhoneDB; from orthologs
10. A0A3L6EAL0: listed by PlantPhoneDB; from orthologs
11. A0A3L6EV15: listed by PlantPhoneDB; from orthologs
12. A0A3L6FBC1: listed by PlantPhoneDB; from orthologs
13. A0A3L6FDA1: listed by PlantPhoneDB; from orthologs
14. A0A3L6FEU8: listed by PlantPhoneDB; from orthologs
15. A0A3L6FTZ2: listed by PlantPhoneDB; from orthologs
16. A0A3L6FZE4: listed by PlantPhoneDB; from orthologs
17. Ann2: listed by PlantPhoneDB; from orthologs
18. B4FCF5: listed by PlantPhoneDB; from orthologs
19. B4FK84: listed by PlantPhoneDB; from orthologs
20. B4FTD1: listed by PlantPhoneDB; from orthologs
21. B4FTF8: listed by PlantPhoneDB; from orthologs
22. B4G1D7: listed by PlantPhoneDB; from orthologs
23. B6SHW9: listed by PlantPhoneDB; from orthologs
24. B6SJU5: listed by PlantPhoneDB; from orthologs
25. B6TS69: listed by PlantPhoneDB; from orthologs
26. B6U7B7: listed by PlantPhoneDB; from orthologs
27. C0P3E0: listed by PlantPhoneDB; from orthologs
28. K7UBK6: listed by PlantPhoneDB; from orthologs
29. LOC100193535: listed by PlantPhoneDB; from orthologs
30. LOC100272368: listed by PlantPhoneDB; from orthologs
31. LOC100285108: listed by PlantPhoneDB; from orthologs
32. LOC103647533: listed by PlantPhoneDB; from orthologs
33. LOC103652578: listed by PlantPhoneDB; from orthologs
34. Q41752: listed by PlantPhoneDB; from orthologs
35. gst3a: listed by PlantPhoneDB; from orthologs
36. gst3b: listed by PlantPhoneDB; from orthologs
37. polyubiquitin: listed by PlantPhoneDB; from orthologs